KBase model GCF_000152265.2, a genome-scale metabolic model of Ferroplasma acidarmanus Fer1: subsystems with one or two reactions
The model file names no subsystems; reactions are grouped by the subsystem or pathway that their identifiers have in BiGG, VMH, KEGG or MetaCyc, so a group may be only a fragment of its pathway.

1. Isochorismate pyruvate-hydrolase, EC 3.3.2.1
   H2O + Isochorismate → Pyruvate + 2,3-Dihydroxy-2,3-dihydrobenzoate  (cytosol)
   Genes: FACI_RS08135 and FACI_RS04130
Subsystem: Biosynthesis of siderophore group nonribosomal peptides

1. (S)-3-Hydroxybutanoyl-CoA:NADP+ oxidoreductase, EC 1.1.1.157
   NADP + (S)-3-Hydroxybutyryl-CoA ⇌ NADPH + H+ + Acetoacetyl-CoA  (cytosol)
   Genes: FACI_RS08850 and FACI_RS08730
Subsystem: Benzoate degradation

1. Lactose galactohydrolase, EC 3.2.1.108, 3.2.1.23
   H2O + LACT ⇌ D-Glucose + Galactose  (cytosol)
   Genes: bgaS [FACI_RS00655] and FACI_RS06530
2. UDP-N-acetyl-D-glucosamine pyrophosphohydrolase (periplasm), EC 3.6.1.45
   2 H+ + UMP + N-Acetyl-D-glucosamine1-phosphate → H2O + UDP-N-acetylglucosamine  (cytosol)
Subsystem: Alternate Carbon Metabolism

1. diphosphate phosphohydrolase, EC 3.6.1.1
   H2O + PPi → 2 Phosphate + H+  (cytosol)
   Genes: FACI_RS00760
Subsystem: (aminomethyl)phosphonate degradation

1. O3-acetyl-L-serine:thiosulfate 2-amino-2-carboxyethyltransferase (reducing, L-cysteine-forming), EC 2.5.1.47, 2.5.1.49
   H2S2O3 + O-Acetyl-L-serine + trdrd → Acetate + H+ + Sulfite + L-Cysteine + trdox  (cytosol)
   Genes: FACI_RS09240 and FACI_RS01245
Subsystem: Cysteine Metabolism

1. H2Ot5
   H2O [cytosol] → H2O [extracellular space]
Subsystem: Transport, Vacuolar

1. dihydroorotic acid (menaquinone-8), EC 1.3.3.1
   S-Dihydroorotate + Menaquinone 8 → Orotate + Menaquinol 8  (cytosol)
   Genes: FACI_RS01665 and FACI_RS01670
Subsystem: Purine and Pyrimidine Biosynthesis

1. D-Fructose-1,6-bisphosphate 1-phosphohydrolase, EC 3.1.3.11
   H2O + D-fructose-1,6-bisphosphate → Phosphate + D-fructose-6-phosphate  (cytosol)
   Genes: fbp [FACI_RS06580]
2. (2R)-O-phospho-3-sulfolactate sulfo-lyase, EC 4.4.1.19
   Phosphoenolpyruvate + Sulfite → (2R)-Phosphosulfolactate  (cytosol)
   Genes: FACI_RS05940
Subsystem: Methane metabolism

1. (5-Glutamyl)-peptide:amino-acid 5-glutamyltransferase, EC 2.3.2.2
   L-Glutamate + L-3-Cyanoalanine ⇌ H2O + gamma-Glutamyl-beta-cyanoalanine  (cytosol)
   Genes: FACI_RS01130
Subsystem: Cyanoamino acid metabolism

1. Undecaprenyl-diphospho-N-acetylmuramoyl-(N-acetylglucosamine)-, EC 6.3.1.2
   ATP + NH3 + Undecaprenyl-diphospho-N-acetylmuramoyl-(N-acetylglucosamine)-L-alanyl-D-glutamyl-L-lysyl-D-alanyl-D-alanine → ADP + Phosphate + H+ + Undecaprenyl-diphospho-N-acetylmuramoyl-(N-acetylglucosamine)-L-alanyl-D-glutaminyl-L-lysyl-D-alanyl-D-alanine  (cytosol)
   Genes: glnA [FACI_RS04745] and glnA [FACI_RS00565]
Subsystem: Peptidoglycan Metabolism

1. acetyl-CoA:acetoacetyl-CoA C-acetyltransferase (thioester-hydrolysing, carboxymethyl-forming), EC 2.3.3.10, 4.1.3.5
   H2O + Acetyl-CoA + Acetoacetyl-CoA → CoA + H+ + HMG-CoA  (cytosol)
   Genes: FACI_RS05090
Subsystem: Synthesis and degradation of ketone bodies

1. (1R,2S)-1-hydroxybutane-1,2,4-tricarboxylate:NAD+ oxidoreductase (decarboxylating), EC 1.1.1.155, 1.1.1.87
   NAD + Homoisocitrate ⇌ NADH + H+ + Oxaloglutarate  (cytosol)
   Genes: FACI_RS04705
2. diaminopimelate dehydrogenase
   NADPH + NH3 + 2 H+ + tetrahydrodipicolinate → NADP + meso-2,6-Diaminopimelate  (cytosol)
Subsystem: Threonine and Lysine Metabolism

1. Superoxide:superoxide oxidoreductase, EC 1.15.1.1
   2 H+ + 2 O2- → O2 + H2O2  (cytosol)
   Genes: FACI_RS04570 or FACI_RS04570
Subsystem: superoxide radicals degradation

1. GTP 7,8-8,9-dihydrolase, EC 3.5.4.16
   H2O + GTP → Formate + H+ + 7,8-Dihydroneopterin 3'-triphosphate  (cytosol)
   Genes: folE [FACI_RS08690]
2. 1,4-dihydroxy-2-naphthoate octaprenyltransferase, EC 2.5.1.74
   1-4-Dihydroxy-2-naphthoate + Farnesylfarnesylgeraniol → CO2 + PPi + 2-Demethylmenaquinol 8  (cytosol)
Subsystem: superpathway of chorismate metabolism

1. 6-Amino-2-oxohexanoate cyclation
   2-Oxo-6-aminocaproate → H2O + H+ + delta1-Piperideine-2-carboxylate  (cytosol)
2. Butanoyl-CoA:(acceptor) 2,3-oxidoreductase, EC 1.3.1.44, 1.3.8.1
   NADH + H+ + Crotonyl-CoA → NAD + Butyryl-CoA  (cytosol)
   Genes: FACI_RS03260
Subsystem: Lysine degradation

1. UDPglucose 4-epimerase, EC 5.1.3.2
   UDP-glucose ⇌ UDP-galactose  (cytosol)
   Genes: FACI_RS01565 and FACI_RS04350
2. ATP:D-galactose 1-phosphotransferase, EC 2.7.1.6
   ATP + Galactose ⇌ ADP + H+ + D-Galactose 1-phosphate  (cytosol)
   Genes: FACI_RS08960
Subsystem: Galactose metabolism

1. fumarate reductase, EC 1.3.99.1
   Fumarate + Menaquinol 8 ⇌ Succinate + Menaquinone 8  (cytosol)
   Genes: FACI_RS08655 or FACI_RS08640 or (FACI_RS08650 and FACI_RS08655)
2. fumarate reductase, EC 1.3.99.1
   Fumarate + 2-Demethylmenaquinol 8 ⇌ Succinate + 2-Demethylmenaquinone 8  (cytosol)
   Genes: FACI_RS08655 or FACI_RS08640 or (FACI_RS08650 and FACI_RS08655)
Subsystem: Citric Acid Cycle

1. NADH dehydrogenase (ubiquinone-8 & 3.5 protons), EC 1.6.5.3
   NADH [cytosol] + 4.5 H+ [cytosol] + Ubiquinone-8 [cytosol] ⇌ NAD [cytosol] + 3.5 H+ [extracellular space] + Ubiquinol-8 [cytosol]
   Genes: nuoI [FACI_RS08185] and nuoN [FACI_RS08215] and FACI_RS08180 and FACI_RS08175 and FACI_RS08190 and FACI_RS08165 and FACI_RS08170 and nuoK [FACI_RS08200] and FACI_RS08205 and FACI_RS08195 and FACI_RS08160 and FACI_RS08210
Subsystem: Oxidoreduction of electron transfer metabolites

1. acyl-CoA dehydrogenase (hexadecanoyl-CoA)
   NADH + H+ + (2E)-Hexadecenoyl-CoA → NAD + Palmitoyl-CoA  (cytosol)
   Genes: FACI_RS03260
Subsystem: Lipids

1. glutathione gamma-glutamylaminopeptidase, EC 2.3.2.2, 3.4.19.13
   H2O + GSH ⇌ L-Glutamate + Cys-Gly  (cytosol)
   Genes: FACI_RS01130
2. L-cysteinylglycine dipeptidase, EC 3.4.11.1, 3.4.11.2, 3.4.11.23
   H2O + Cys-Gly ⇌ Glycine + L-Cysteine  (cytosol)
   Genes: map [FACI_RS04935] or (FACI_RS06495 and FACI_RS08305)
Subsystem: Glutathione metabolism

1. Acetoacetate:CoA ligase (AMP-forming), EC 6.2.1.16
   ATP + CoA + Acetoacetate → PPi + AMP + H+ + Acetoacetyl-CoA  (cytosol)
   Genes: FACI_RS00315 and FACI_RS01865 and FACI_RS01230 and FACI_RS08560
Subsystem: Butanoate metabolism

1. dihydronicotinamide adenine dinucleotide-coenzyme Q reductase, EC 1.6.5.2, 1.6.5.3, 1.6.5.9
   NADH + H+ + Ubiquinone-8 → NAD + Ubiquinol-8  (cytosol)
   Genes: FACI_RS06585
2. fumarate reductase complex (i.e. FRD, involved in anaerobic respiration, repressed in aerobic respiration), EC 1.3.5.1, 1.3.99.1
   Succinate + Ubiquinone-8 ⇌ Fumarate + Ubiquinol-8  (cytosol)
   Genes: FACI_RS08655 or FACI_RS08640 or (FACI_RS08650 and FACI_RS08655)
Subsystem: aerobic respiration I (cytochrome c)

1. acetyl-CoA:acetoin O-acetyltransferase, EC 2.3.1.190
   NAD + CoA + ACTN ⇌ NADH + Acetyl-CoA + H+ + Acetaldehyde  (cytosol)
   Genes: FACI_RS04285 and lpdA [FACI_RS04290] and FACI_RS04275 and FACI_RS04280
Subsystem: acetoin degradation

1. phosphate transport in/out via three Na+ symporter, EC 2.A.58.-.-
   Phosphate [extracellular space] + 3 Na+ [extracellular space] ⇌ Phosphate [cytosol] + 3 Na+ [cytosol]
   Genes: FACI_RS03045
2. calcium transport in/out via proton antiporter, EC 2.A.19.-.-
   Ca2+ [extracellular space] + H+ [cytosol] → Ca2+ [cytosol] + H+ [extracellular space]
Subsystem: Transport, extracellular

1. trans-2-hexenoyl-CoA  reductase (NAD+), EC 1.3.1.44
   NADH + H+ + (2E)-Hexenoyl-CoA → NAD + Hexanoyl-CoA  (cytosol)
   Genes: FACI_RS03260
Subsystem: pyruvate fermentation to hexanol (engineered)

1. D-Fructose 6-phosphate:D-glyceraldehyde-3-phosphate glycolaldehyde transferase, EC 2.2.1.1
   D-fructose-6-phosphate + Glyceraldehyde3-phosphate ⇌ D-Xylulose5-phosphate + D-Erythrose4-phosphate  (cytosol)
   Genes: FACI_RS02725 or FACI_RS02730
Subsystem: Carbon fixation in photosynthetic organisms

1. pyruvic (cytochrome b1) dehydrogenase, EC 1.2.2.2, 1.2.5.1
   H2O + Pyruvate + Ubiquinone-8 → CO2 + Acetate + Ubiquinol-8  (cytosol)
   Genes: FACI_RS00805
Subsystem: pyruvate to cytochrome bo oxidase electron transfer

1. acyl-coenzyme A ligase, EC 6.2.1.3
   ATP + CoA + ocdca ⇌ PPi + AMP + H+ + strcoa  (cytosol)
   Genes: FACI_RS00315 and FACI_RS01865 and FACI_RS01230 and FACI_RS08560
2. acyl-coenzyme A ligase, EC 6.2.1.3
   ATP + CoA + Myristic acid → PPi + AMP + H+ + Myristoyl-CoA  (cytosol)
   Genes: FACI_RS00315 and FACI_RS01230 and FACI_RS01865 and FACI_RS08560
Subsystem: long-chain fatty acid activation

1. O-Succinyl-L-homoserine succinate-lyase (adding cysteine), EC 2.5.1.48
   Succinate + H+ + Cystathionine ⇌ L-Cysteine + O-Succinyl-L-homoserine  (cytosol)
   Genes: FACI_RS04560
Subsystem: Methionine and cysteine metabolism

1. 3-Hydroxy-2-methylpropanoate:NAD+ oxidoreductase, EC 1.1.1.31
   NAD + 3-Hydroxyisobutyrate ⇌ NADH + H+ + 3-Oxo-2-methylpropanoate  (cytosol)
   Genes: FACI_RS08850 and FACI_RS07635 and FACI_RS08730
2. 3-isopropylmalate dehydrogenase
   NAD + 2-Isopropylmalate → NADH + CO2 + 4MOP  (cytosol)
Subsystem: Valine, leucine, and isoleucine metabolism

1. 2-oxoglutarate synthase (rev), EC 1.2.7.3
   CO2 + H+ + Succinyl-CoA + Reducedferredoxin ⇌ CoA + 2-Oxoglutarate + Oxidizedferredoxin  (cytosol)
   Genes: (FACI_RS07915 and FACI_RS08630) or (FACI_RS08635 and FACI_RS07920)
Subsystem: Central Metabolism

1. Succinate:(acceptor) oxidoreductase, EC 1.3.99.1
   Fumarate + FADH2 → FAD + Succinate + H+  (cytosol)
   Genes: FACI_RS08640 or (FACI_RS08650 and FACI_RS08655)
Subsystem: Carbon fixation pathways in prokaryotes

1. D-mannonate hydro-lyase, EC 4.2.1.8
   D-Mannonate → H2O + 2-keto-3-deoxygluconate  (cytosol)
   Genes: FACI_RS00470
Subsystem: Pentose and glucuronate interconversions

1. UDPglucose:D-glucose-6-phosphate 1-alpha-D-glucosyltransferase, EC 2.4.1.15
   UDP-glucose + D-glucose-6-phosphate ⇌ UDP + Trehalose 6-phosphate  (cytosol)
   Genes: FACI_RS07550
Subsystem: trehalose biosynthesis I

1. arsenite transporter via uniport
   Arsenite [cytosol] ⇌ Arsenite [extracellular space]
   Genes: FACI_RS04495
Subsystem: arsenic detoxification (mammals)

1. (S)-dihydroorotate:quinone oxidoreductase, EC 1.3.3.1, 1.3.5.2
   S-Dihydroorotate + Ubiquinone-8 → Orotate + Ubiquinol-8  (cytosol)
   Genes: FACI_RS01665 and FACI_RS01670
Subsystem: superpathway of histidine, purine, and pyrimidine biosynthesis

1. Propanoate:CoA ligase (AMP-forming), EC 6.2.1.1, 6.2.1.17
   ATP + CoA + Propionate ⇌ PPi + AMP + H+ + Propionyl-CoA  (cytosol)
   Genes: acs [FACI_RS00485]
Subsystem: beta-alanine biosynthesis II

1. fatty-acid--CoA ligase (octadecenoate)
   ATP + CoA + octadecenoate → PPi + AMP + Octadecenoyl-CoA  (cytosol)
   Genes: FACI_RS00315 and FACI_RS01865 and FACI_RS01230 and FACI_RS08560
Subsystem: Fatty acid activation

1. Fatty acid biosynthesis (n-C18:0)
   8 H2O + 16 NADP + 7 CO2 + 7 ACP + Octadecanoyl-ACP → 16 NADPH + 15 H+ + Acetoacetyl-ACP + 7 Malonyl-acyl-carrierprotein-  (cytosol)
Subsystem: Fatty acid synthesis

1. trans-hexaprenyltranstransferase, EC 2.5.1.-, 2.5.1.30
   Isopentenyldiphosphate + all-trans-Hexaprenyl diphosphate → PPi + H+ + all-trans-Heptaprenyl diphosphate  (cytosol)
Subsystem: Teichoic acid biosynthesis

1. Fatty acid oxidation (n-C16:1)
   7 H2O + ATP + 7 NAD + 8 CoA + 6 FAD + hexadecenoate → 7 NADH + PPi + AMP + 8 Acetyl-CoA + 2 H+ + 6 FADH2  (cytosol)
Subsystem: Fatty Acid Metabolism

1. acyl-CoA:sn-glycerol-3-phosphate 1-O-acyltransferase, EC 2.3.1.15
   Glycerol-3-phosphate + strcoa → CoA + 1-octadecanoyl-sn-glycerol 3-phosphate  (cytosol)
Subsystem: superpathway of phospholipid biosynthesis I (bacteria)

1. D-arabinose-5-phosphate aldose-ketose-isomerase, EC 5.3.1.13
   D-Ribulose5-phosphate → D-Arabinose5-phosphate  (cytosol)
Subsystem: superpathway of (Kdo)2-lipid A biosynthesis

1. heptosyltransferase I (LPS core synthesis), EC 2.4.-.-
   3 H+ + kdo2-lipid a + ADP-L-glycero-D-manno-heptose → ADP + heptosyl-kdo2-lipidA  (cytosol)
2. heptosyltransferase II (LPS core synthesis), EC 2.-.-.-
   ADP-L-glycero-D-manno-heptose + heptosyl-kdo2-lipidA → ADP + heptosyl-heptosyl-kdo2-lipidA  (cytosol)
Subsystem: Lipid A-core biosynthesis (E. coli K-12)

1. D-AlanineD-Alanine ligase (ADP-forming), EC 6.3.2.4
   ATP + 2 D-Alanine → ADP + Phosphate + H+ + Ala-Ala  (cytosol)
Subsystem: D-Alanine metabolism

1. L-Aspartate-4-semialdehyde hydro-lyase (adding pyruvate and cyclizing), EC 4.2.1.52
   Pyruvate + L-Aspartate4-semialdehyde → 2 H2O + H+ + Dihydrodipicolinate  (cytosol)
Subsystem: L-lysine biosynthesis I

1. 4-Hydroxybenzaldehyde:NADP+ oxidoreductase, EC 1.2.1.7
   H2O + NADP + p-Hydroxybenzaldehyde → NADPH + 2 H+ + 4-Hydroxybenzoate  (cytosol)
Subsystem: Toluene degradation

1. adenylate kinase (Inorganic triphosphate)
   AMP + Triphosphate → ADP + PPi  (cytosol)
Subsystem: Nucleotide Metabolism

1. hexadecenoyl-coa cis-trans isomerization, EC 5.3.3.8
   H+ + (2E)-Hexadecenoyl-CoA → Hexadecenoyl-CoA  (cytosol)
Subsystem: Fatty acid oxidation

1. carbonate hydro-lyase (carbon-dioxide-forming), EC 4.2.1.1
   H2O + CO2 → H+ + H2CO3  (cytosol)
Subsystem: Nitrogen metabolism

1. stearate-[acyl-carrier-protein] ligase, EC 6.2.1.20
   ATP + ocdca + ACP → PPi + AMP + 2 H+ + Octadecanoyl-ACP  (cytosol)
Subsystem: heptadecane biosynthesis